MapMan bin: Chromatin organisation > DNA methylation > cytosine methylation reader activities > methylation reader (MBD10-11)
Species: Lonicera japonica
Database: MapMan bin assignment (PLAZA 5.0)
Identifier: 12.5.4.3
Parent bin: Chromatin organisation > DNA methylation > cytosine methylation reader activities

Genes assigned to this bin (2):
- Lj2A950T27
- Lj5C71G8
